EMBL GEMs Komagataeibacter hansenii ATCC 23769: Lipopolysaccharide Biosynthesis / Recycling
Organism: Komagataeibacter hansenii ATCC 23769
45 reactions and 18 genes.
The model file names no subsystems; reactions are grouped by the subsystem or pathway that their identifiers have in BiGG, VMH, KEGG or MetaCyc, so a group may be only a fragment of its pathway.

- D-Arabinose 5-phosphate + H2O + Phosphoenolpyruvate => 3-Deoxy-D-manno-octulosonate 8-phosphate + Phosphate in the cytosol. 3-deoxy -D-manno-octulosonic -acid 8-phosphate synthase (EC 2.5.1.55), encoded by WP_003620136.1.
- H2O + 3-Deoxy-D-manno-octulosonate 8-phosphate => 3-Deoxy-D-manno-2-octulosonate + Phosphate in the cytosol. 3-deoxy-manno-octulosonate-8-phosphatase (EC 3.1.3.45), no gene assigned.
- CTP + 3-Deoxy-D-manno-2-octulosonate => CMP-3-deoxy-D-manno-octulosonate + Diphosphate in the cytosol. 3-deoxy-manno-octulosonate cytidylyltransferase (EC 2.7.7.38), encoded by WP_080545449.1.
- CMP-3-deoxy-D-manno-octulosonate + 2,3,2'3'-Tetrakis(beta-hydroxymyristoyl)-D-glucosaminyl-1,6-beta-D-glucosamine 1,4'-bisphosphate => CMP + H+ + KDO-lipid IV(A) in the cytosol. 3-deoxy-D-manno-octulosonic acid transferase (EC 2.4.99.12), encoded by WP_003620294.1.
- CMP-3-deoxy-D-manno-octulosonate + KDO-lipid IV(A) => CMP + H+ + KDO(2)-lipid IV(A) in the cytosol. 3-deoxy-D-manno-octulosonic acid transferase (EC 2.4.99.13), encoded by WP_003620294.1.
- Dodecanoyl-ACP (n-C12:0ACP) + KDO(2)-lipid IV(A) => Acyl carrier protein + KDO(2)-lipid IV(A) with laurate in the cytosol. Endotoxin Synthesis (lauroyl transferase) (EC 2.3.1.241), encoded by IFJ82_RS07225.
- (R)-3-Hydroxytetradecanoyl-[acyl-carrier protein] + UDP-N-acetyl-D-glucosamine <=> Acyl carrier protein + UDP-3-O-(3-hydroxytetradecanoyl)-N-acetylglucosamine in the cytosol. UDP-N-acetylglucosamine acyltransferase (EC 2.3.1.129), encoded by lpxA or (IFJ82_RS11495 and lpxA).
- (R)-3-Hydroxytetradecanoyl-[acyl-carrier protein] + UDP-2-N-acetylglucose-2,3-diamine <=> Acyl carrier protein + H+ + UDP-3-N-(3-hydroxytetradecanoyl)-2-N-acetylglucosediamine in the cytosol. UDP-2-N-acetylglucose-2,3-diamine acyltransferase, encoded by lpxA.
- H2O + UDP-3-N-(3-hydroxytetradecanoyl)-2-N-acetylglucosediamine => Acetate + UDP-3-N-(3-hydroxytetradecanoyl)-glucose-2,3-diamine in the cytosol. UDP-3-N-2-N-acetylglucosediamine deacetylase, no gene assigned.
- (R)-3-Hydroxytetradecanoyl-[acyl-carrier protein] + UDP-3-N-(3-hydroxytetradecanoyl)-glucose-2,3-diamine => Acyl carrier protein + H+ + UDP-2,3-bis(3-hydroxytetradecanoyl)glucosediamine in the cytosol. UDP-3-N-(3-hydroxymyristoyl)glucosediamine 2-N-acyltransferase, encoded by lpxD.
- 2,3-Bis(3-hydroxytetradecanoyl)-beta-D-glucosediamine 1-phosphate + UDP-2,3-bis(3-hydroxytetradecanoyl)glucosediamine => H+ + UDP + Lipid A Disaccharide (glucosediaminyl) in the cytosol. Lipid A disaccaride synthase (glucosediaminyl), encoded by WP_003620454.1.
- ATP + Lipid A Disaccharide (glucosediaminyl) => ADP + H+ + 2,3,2'3'-Tetrakis(beta-hydroxymyristoyl)-D-glucosaminyl-1,6-beta-D-glucosediaminyl 1,4'-bisphosphate in the cytosol. Tetraacyldisaccharide 4'kinase (glucosediaminyl), encoded by WP_003620295.1.
- CMP-3-deoxy-D-manno-octulosonate + 2,3,2'3'-Tetrakis(beta-hydroxymyristoyl)-D-glucosaminyl-1,6-beta-D-glucosediaminyl 1,4'-bisphosphate => CMP + H+ + KDO-lipid IV(A) (glucosediaminyl) in the cytosol. 3-deoxy-D-manno-octulosonic acid transferase (glucosediaminyl), no gene assigned.
- CMP-3-deoxy-D-manno-octulosonate + KDO-lipid IV(A) (glucosediaminyl) => CMP + H+ + KDO(2)-lipid IV(A) (glucosediaminyl) in the cytosol. 3-deoxy-D-manno-octulosonic acid transferase (glucosediaminyl), no gene assigned.
- Dodecanoyl-ACP (n-C12:0ACP) + KDO(2)-lipid IV(A) (glucosediaminyl) => Acyl carrier protein + KDO(2)-lipid IV(A) with laurate (glucosediaminyl) in the cytosol. Endotoxin Synthesis (lauroyl transferase) (glucosediaminyl), encoded by IFJ82_RS07225.
- Myristoyl-ACP (n-C14:0ACP) + KDO(2)-lipid IV(A) with laurate (glucosediaminyl) => Acyl carrier protein + KDO(2)-lipid (A) (glucosediaminyl) in the cytosol. Endotoxin Synthesis (myristoyl transferase) (glucosediaminyl), no gene assigned.
- ADP-L-glycero-D-manno-heptose + KDO(2)-lipid (A) (glucosediaminyl) => ADP + H+ + Heptosyl-kdo2-lipidA (glucosediaminyl) in the cytosol. Heptosyltransferase I (LPS core synthesis) (glucosediaminyl), no gene assigned.
- ADP-L-glycero-D-manno-heptose + Heptosyl-kdo2-lipidA (glucosediaminyl) => ADP + H+ + Heptosyl-heptosyl-kdo2-lipidA (glucosediaminyl) in the cytosol. Heptosyltransferase II (LPS core synthesis) (glucosediaminyl), encoded by WP_040512028.1.
- UDPglucose + Heptosyl-heptosyl-kdo2-lipidA (glucosediaminyl) => H+ + UDP + Glucosyl-heptosyl-heptosyl-kdo2-lipidA (glucosediamine) in the cytosol. Glucosyltransferase (LPS core synthesis) (glucosediamine) (glucosyl-(1->4Hep1)-heptosyl-(1->3)-heptosyl-(1->5)-kdo2-lipidA), no gene assigned.
- ADP-L-glycero-D-manno-heptose + Glucosyl-heptosyl-heptosyl-kdo2-lipidA (glucosediamine) => ADP + H+ + Heptosyl-glucosyl-heptosyl-heptosyl-kdo2-lipidA (glucosediamine) in the cytosol. Heptosyltransferase (LPS core synthesis) (glucosediamine) (heptosyl-(1->3Hep2)-glucosyl-(1->4Hep1)-heptosyl-(1->3)-heptosyl-(1->5)-kdo2-lipidA), no gene assigned.
- ATP [cytosol] + H2O [cytosol] + Heptosyl-glucosyl-heptosyl-heptosyl-kdo2-lipidA (glucosediamine) [cytosol] => ADP [cytosol] + H+ [cytosol] + Phosphate [cytosol] + Heptosyl-glucosyl-heptosyl-heptosyl-kdo2-lipidA (glucosediamine) [periplasm]. Geobacter metallireucens modelified lipid A transport via ABC system (periplasm), encoded by IFJ82_RS05340.
- Undecaprenyl phosphate-4-amino-4-deoxy-L-arabinose + Heptosyl-glucosyl-heptosyl-heptosyl-kdo2-lipidA (glucosediamine) => Undecaprenyl phosphate + 4-Amino-4-deoxy-L-arabinose modified core oligosaccharide lipid A (G. metallireducens, variant 2) in the periplasm. 4-amino-4-deoxy-L-arabinotransferase (LPS lipid A modification, periplasmic face of membrane)), encoded by WP_003616700.1.
- ATP [cytosol] + H2O [cytosol] + 4-Amino-4-deoxy-L-arabinose modified core oligosaccharide lipid A (G. metallireducens, variant 2) [periplasm] => ADP [cytosol] + H+ [cytosol] + Phosphate [cytosol] + 4-Amino-4-deoxy-L-arabinose modified core oligosaccharide lipid A (G. metallireducens, variant 2) [extracellular space]. G. metallireducens core lipid A transport via ABC system (periplasm to extracellular), no gene assigned.
- Undecaprenyl phosphate [periplasm] => Undecaprenyl phosphate [cytosol]. Undecaprenyl phosphate transport (cytoplasm to periplasm), no gene assigned.
- H2O + UDP-2,3-bis(3-hydroxytetradecanoyl)glucosediamine => 2 H+ + UMP + 2,3-Bis(3-hydroxytetradecanoyl)-beta-D-glucosediamine 1-phosphate in the cytosol. UDP-N-2,N-3-di-(3-hydroxyacyl)glucosediamine pyrophosphatase, no gene assigned.
- H2O + UDP-3-O-(3-hydroxytetradecanoyl)-N-acetylglucosamine => Acetate + UDP-3-O-(3-hydroxytetradecanoyl)-D-glucosamine in the cytosol. UDP-3-O-acetylglucosamine deacetylase (EC 3.5.1.108), encoded by WP_003620582.1.
- (R)-3-Hydroxytetradecanoyl-[acyl-carrier protein] + UDP-3-O-(3-hydroxytetradecanoyl)-D-glucosamine => Acyl carrier protein + H+ + UDP-2,3-bis(3-hydroxytetradecanoyl)glucosamine in the cytosol. UDP-3-O-(3-hydroxymyristoyl)glucosamine acyltransferase (EC 2.3.1.191), encoded by lpxD.
- 2,3-Bis(3-hydroxytetradecanoyl)-beta-D-glucosaminyl 1-phosphate + UDP-2,3-bis(3-hydroxytetradecanoyl)glucosamine => H+ + Lipid A Disaccharide + UDP in the cytosol. Lipid A disaccaride synthase (EC 2.4.1.182), encoded by WP_003620454.1.
- ATP + Lipid A Disaccharide => ADP + H+ + 2,3,2'3'-Tetrakis(beta-hydroxymyristoyl)-D-glucosaminyl-1,6-beta-D-glucosamine 1,4'-bisphosphate in the cytosol. Tetraacyldisaccharide 4'kinase (EC 2.7.1.130), encoded by WP_003620295.1.
- H2O + UDP-2,3-bis(3-hydroxytetradecanoyl)glucosamine => 2 H+ + 2,3-Bis(3-hydroxytetradecanoyl)-beta-D-glucosaminyl 1-phosphate + UMP in the cytosol. UDP-sugar hydrolase (EC 3.6.1.54), no gene assigned.
- KDO(2)-lipid IV(A) with laurate + Myristoyl-ACP (n-C14:0ACP) => Acyl carrier protein + KDO(2)-lipid (A) in the cytosol. Endotoxin Synthesis (myristoyl transferase) (EC 2.3.1.243), no gene assigned.
- ATP [cytosol] + H2O [cytosol] + KDO(2)-lipid (A) [cytosol] => ADP [cytosol] + H+ [cytosol] + Phosphate [cytosol] + KDO(2)-lipid (A) [periplasm]. Lipid A transport via ABC system (periplasm), encoded by IFJ82_RS05340.
- KDO(2)-lipid (A) + Phosphatidylethanolamine (dihexadec-9enoyl, n-C16:1) => 1,2-Diacyl-sn-glycerol (dihexadec-9-enoyl, n-C16:1) + Phosphoethanolamine KDO(2)-lipid (A) in the periplasm. Phosphoethanolamine transferase (c-C16:1), encoded by WP_003621634.1.
- Phosphoethanolamine KDO(2)-lipid (A) [periplasm] => Phosphoethanolamine KDO(2)-lipid (A) [extracellular space]. Phosphoethanolamine lipid A transport via vector (periplasm to extracellular), no gene assigned.
- KDO(2)-lipid (A) + Phosphatidylethanolamine (dioctadec-11-enoyl, n-C18:1) => 1,2-Diacyl-sn-glycerol (dioctadec-11-enoyl, n-C18:1) + Phosphoethanolamine KDO(2)-lipid (A) in the periplasm. Phosphoethanolamine transferase (c-C16:1), encoded by WP_003621634.1.
- Sedoheptulose 7-phosphate => D-Glycero-D-manno-heptose 7-phosphate in the cytosol. Sedoheptulose 7-phosphate isomerase (EC 5.3.1.28), no gene assigned.
- ATP + D-Glycero-D-manno-heptose 7-phosphate => ADP + D-Glycero-D-manno-heptose 1,7-bisphosphate + H+ in the cytosol. D-glycero-D-manno-heptose 7-phosphate kinase, encoded by rfaE2.
- D-Glycero-D-manno-heptose 1,7-bisphosphate + H2O => D-Glycero-D-manno-heptose 1-phosphate + Phosphate in the cytosol. D-glycero-D-manno-heptose 1,7-bisphosphate phosphatase, no gene assigned.
- ATP + D-Glycero-D-manno-heptose 1-phosphate + H+ => ADP-D-glycero-D-manno-heptose + Diphosphate in the cytosol. D-glycero-D-manno-hepose 1-phosphate adenyltransferase (EC 2.7.7.70), encoded by rfaE2.
- ADP-D-glycero-D-manno-heptose => ADP-L-glycero-D-manno-heptose in the cytosol. ADP-D-glycero-D-manno-heptose epimerase (EC 5.1.3.20), encoded by rfaD.
- Nicotinamide adenine dinucleotide + UDP-N-acetyl-D-glucosamine <=> H+ + Nicotinamide adenine dinucleotide - reduced + UDP-2-acetamido-2-deoxy-alpha-D-ribo-hexopyranos-3-ulose in the cytosol. UDP-N-acetylglucosamine 3-dehydrogenase, NAD-dependent, encoded by WP_040511674.1.
- L-Glutamate + UDP-2-acetamido-2-deoxy-alpha-D-ribo-hexopyranos-3-ulose <=> 2-Oxoglutarate + UDP-2-N-acetylglucose-2,3-diamine in the cytosol. UDP-2-acetamido-2-deoxy-alpha-D-ribo-hexopyranos-3-ulose 3-aminotransferase, encoded by WP_003618247.1.
- L-Glutamate + UDP-4-keto-pyranose <=> 2-Oxoglutarate + Uridine 5''-diphospho-{beta}-4-deoxy-4-amino-L-arabinose in the cytosol. UDP-4''-ketopentose:UDP-4-amino-4-deoxy-L-arabinose aminotransferase (EC 2.6.1.87), no gene assigned.
- Nicotinamide adenine dinucleotide + UDP-D-glucuronate => CO2 + Nicotinamide adenine dinucleotide - reduced + UDP-4-keto-pyranose in the cytosol. UDP-glucuronate C-4'' decarboxylase (EC 1.1.1.305), no gene assigned.
- Undecaprenyl phosphate-4-amino-4-deoxy-L-arabinose [cytosol] => Undecaprenyl phosphate-4-amino-4-deoxy-L-arabinose [periplasm]. Transport (cytoplasm to periplasm), no gene assigned.

Genes: rfaD, IFJ82_RS07225, IFJ82_RS05340, rfaE2, WP_040512028.1, WP_080545449.1, WP_003620136.1, WP_003616700.1, WP_003620454.1, WP_003620294.1, WP_003621634.1, WP_003620295.1, lpxD, WP_040511674.1, WP_003618247.1, lpxA, IFJ82_RS11495, WP_003620582.1